Organism: Zoysia japonica ssp. nagirizaki
Source: MapMan bin assignment (PLAZA 5.0)

Genes assigned to this bin (3):
- Zjn_sc00121.1.g00550.1.sm.mkhc
- Zjn_sc00535.1.g00020.1.sm.mk
- Zjn_sc00535.1.g00030.1.sm.mkhc

MapMan bin: Photosynthesis > photophosphorylation > chlororespiration > NADH dehydrogenase-like (NDH) complex > subcomplex B > component PnsB1/NDF1
Identifier: 1.1.8.1.3.1
Parent bin: Photosynthesis > photophosphorylation > chlororespiration > NADH dehydrogenase-like (NDH) complex > subcomplex B
